EMBL GEMs Thermophagus xiamenensis HS1: Anaplerotic Reactions
Organism: Thermophagus xiamenensis HS1
3 reactions and 3 genes.
The model file names no subsystems; reactions are grouped by the subsystem or pathway that their identifiers have in BiGG, VMH, KEGG or MetaCyc, so a group may be only a fragment of its pathway.

1. Inorganic diphosphatase (PPA), EC 3.6.1.1
   H2O + Diphosphate => H+ + 2 Phosphate  (cytosol)
   Genes: WP_010527276.1 or WP_010527428.1

2. Inorganic triphosphatase (PPA2), EC 3.6.1.25
   H2O + Inorganic triphosphate => H+ + Phosphate + Diphosphate  (cytosol)
   Genes: WP_010527276.1 or WP_010527428.1

3. Phosphoenolpyruvate carboxykinase (PPCK), EC 4.1.1.49
   ATP + Oxaloacetate => ADP + CO2 + Phosphoenolpyruvate  (cytosol)
   Genes: WP_010526127.1

Genes: WP_010527276.1, WP_010527428.1, WP_010526127.1